# FoxO signaling pathway - Bacillus rossius redtenbacheri
KEGG pathway bror04068
Organism: Bacillus rossius redtenbacheri (Eukaryotes > Animals > Insects > other Insecta)
Projected from a reference pathway through KEGG orthologs, so not all of it need apply to this organism.
Class: Environmental Information Processing > Signal transduction

## Interactions and regulation (reference wiring, genes placed by orthology)
- ADP activates Lkb1.
- Lkb1 activates AMPKalpha/alc and foxo by phosphorylation.
- AMPKalpha/alc activates foxo by phosphorylation.
- AMP activates Lkb1.
- bsk activates foxo by phosphorylation.
- nmo inhibits foxo by phosphorylation.
- 134533982 [INS]/134542369 [INS] activates 134528222 [INSR]/134528225 [INSR]/134542368 [INSR].
- 134532559 [HOMER] indirectly activates Pi3K92E/134529227 [PIK3R1_2_3]/134534170 [PIK3R1_2_3].
- Pi3K92E/134529227 [PIK3R1_2_3]/134534170 [PIK3R1_2_3] activates Phosphatidylinositol-3,4,5-trisphosphate.
- Phosphatidylinositol-3,4,5-trisphosphate activates Pdk1.
- Pdk1 activates 134535947 [IKBKA], Akt and 134539714 [SGK1] by phosphorylation.
- 134539714 [SGK1] inhibits foxo by phosphorylation.
- Akt activates 134535947 [IKBKA] by phosphorylation.
- Akt inhibits foxo by phosphorylation.
- 134535947 [IKBKA] inhibits foxo by phosphorylation.
- 134535947 [IKBKA] inhibits Pten.
- Pten inhibits Phosphatidylinositol-3,4,5-trisphosphate by dephosphorylation.
- 134541265 [CSNK1E] activates foxo by phosphorylation.
- 134530283 [P38] activates foxo by phosphorylation.
- 134533329 [CDK2] inhibits foxo by phosphorylation.
- 134531054 [PRMT1] activates foxo by methylation.
- Usp7 inhibits foxo.
- foxo induces expression of CycB3/134532529 [CCNB2], 134531657 [CCND2], CycG, polo/SAK, Gadd45, BNIP3, Atg12, Atg8a, 134541155 [katE]/134541357 [katE], Sod2, tefu, 134528540 [pckA], G6P, 134528790 [KLF2] and 134541532 [FBXO25_32].
- Egfr activates drk.
- drk activates Sos.
- Sos activates 134527308 [KRAS]/134532517 [KRAS].
- 134527308 [KRAS]/134532517 [KRAS] activates 134542488 [BRAF].
- 134542488 [BRAF] activates Dsor1 by phosphorylation.
- Dsor1 activates rl by phosphorylation.
- rl inhibits foxo by phosphorylation.

## Genes
- Pi3K92E (134538834): phosphatidylinositol 4,5-bisphosphate 3-kinase catalytic subunit delta isoform isoform X1 [K00922; EC 2.7.1.153]
- G6P (134540143): glucose-6-phosphatase 2 [K01084; EC 3.1.3.9]
- Pten (134543340): phosphatidylinositol 3,4,5-trisphosphate 3-phosphatase and dual-specificity protein phosphatase PTEN isoform X1 [K01110; EC 3.1.3.16, 3.1.3.48, 3.1.3.67]
- 134528540: phosphoenolpyruvate carboxykinase [GTP], mitochondrial-like isoform X1 [K01596; EC 4.1.1.32]
- 134533329: cyclin-dependent kinase 2-like [K02206; EC 2.7.11.22]
- 134529227: phosphatidylinositol 3-kinase regulatory subunit alpha-like isoform X1 [K02649]
- 134534170: phosphatidylinositol 3-kinase regulatory subunit gamma-like [K02649]
- Sos (134529327): son of sevenless [K03099]
- 134541155: catalase isoform X1 [K03781; EC 1.11.1.6]
- 134541357: catalase-like [K03781; EC 1.11.1.6]
- Skp2 (134527841): F-box and leucine-rich repeat protein 1 (S-phase kinase-associated protein 2) [K03875]
- Egfr (134546234): epidermal growth factor receptor isoform X1 [K04361; EC 2.7.10.1]
- drk (134536253): growth factor receptor-bound protein 2 [K04364]
- 134542488: raf homolog serine/threonine-protein kinase Raf [K04365; EC 2.7.11.1]
- Dsor1 (134535384): dual specificity mitogen-activated protein kinase kinase dSOR1 [K04368; EC 2.7.12.2]
- rl (134539846): mitogen-activated protein kinase 1 [K04371; EC 2.7.11.24]
- Gadd45 (134540259): growth arrest and DNA-damage-inducible protein [K04402]
- bsk (134542647): stress-activated protein kinase JNK isoform X1 [K04440; EC 2.7.11.24]
- 134530283: mitogen-activated protein kinase p38b-like isoform X1 [K04441; EC 2.7.11.24]
- Akt (134535066): RAC serine/threonine-protein kinase [K04456; EC 2.7.11.1]
- 134535947: inhibitor of nuclear factor kappa-B kinase subunit alpha-like [K04467; EC 2.7.11.10]
- nmo (134541705): LOW QUALITY PROTEIN: serine/threonine-protein kinase NLK [K04468; EC 2.7.11.24]
- nej (134536227): CREB-binding protein isoform X1 [K04498; EC 2.3.1.48]
- Med (134535773): mothers against decapentaplegic homolog 4 [K04501]
- 134533982: LIRP-like isoform X1 [K04526]
- 134542369: LIRP-like [K04526]
- 134528222: insulin receptor-like [K04527; EC 2.7.10.1]
- 134528225: insulin receptor-like [K04527; EC 2.7.10.1]
- 134542368: insulin-like receptor isoform X1 [K04527; EC 2.7.10.1]
- Sod2 (134533930): superoxide dismutase [Mn], mitochondrial [K04564; EC 1.15.1.1]
- babo (134540557): TGF-beta receptor type-1 isoform X1 [K04674; EC 2.7.11.30]
- tefu (134544482): serine-protein kinase ATM [K04728; EC 2.7.11.1]
- 134536657: insulin-like growth factor 1 [K05459]
- Pdk1 (134542679): 3-phosphoinositide-dependent protein kinase 1 isoform X1 [K06276; EC 2.7.11.1]
- polo (134531930): serine/threonine-protein kinase polo [K06631; EC 2.7.11.21]
- AMPKalpha (134529278): 5'-AMP-activated protein kinase catalytic subunit alpha-2 isoform X1 [K07198; EC 2.7.11.31]
- alc (134538549): 5'-AMP-activated protein kinase, regulatory beta subunit [K07199]
- Lkb1 (134535033): serine/threonine-protein kinase STK11 [K07298; EC 2.7.11.1]
- 134527308: ras-like protein 1 [K07827]
- 134532517: GTPase HRas [K07827]
- Atg12 (134535496): autophagy protein 12-like [K08336]
- Atg8a (134529572): gamma-aminobutyric acid receptor-associated protein [K08341]
- SAK (134537440): serine/threonine-protein kinase PLK4 isoform X1 [K08863; EC 2.7.11.21]
- 134541265: casein kinase I-like [K08960; EC 2.7.11.1]
- 134531424: forkhead box protein fkh-2-like [K09385]
- foxo (134539719): forkhead box protein O isoform X1 [K09408]
- CycG (134542287): cyclin G2 [K10146]
- 134531657: G1/S-specific cyclin-D2-like isoform X1 [K10151]
- 134541532: F-box protein 25/32 [K10305]
- Sirt1 (134528041): NAD-dependent protein deacetylase sirtuin-1 [K11411; EC 2.3.1.286]
- 134531054: protein arginine N-methyltransferase 1-like [K11434; EC 2.1.1.319]
- Usp7 (134535469): ubiquitin carboxyl-terminal hydrolase 7 isoform X1 [K11838; EC 3.4.19.12]
- 134539714: serine/threonine-protein kinase Sgk1-like isoform X1 [K13302; EC 2.7.11.1]
- 134532559: homer [K15010]
- BNIP3 (134536137): BCL2\/adenovirus E1B 19 kDa protein-interacting protein 3 [K15464]
- 134528790: Krueppel-like factor 2 [K17845]
- 134532529: G2/mitotic-specific cyclin-B2 [K21770]
- CycB3 (134539085): G2/mitotic-specific cyclin-B3 [K21771]
